MapMan bin: Cell cycle organisation > cytokinesis > preprophase microtubule organization > TON1-TRM-PP2A (TTP) preprophase band formation complex > component TRM
Species: Ananas comosus
Database: MapMan bin assignment (PLAZA 5.0)
Identifier: 13.4.1.2.2
Parent bin: Cell cycle organisation > cytokinesis > preprophase microtubule organization > TON1-TRM-PP2A (TTP) preprophase band formation complex

Genes assigned to this bin (2):
- LOC109712443 (protein LONGIFOLIA 1-like)
- LOC109718686 (protein LONGIFOLIA 1-like)
